Vancomycin resistance - Microbacterium neungamense
KEGG pathway mnf01502
Organism: Microbacterium neungamense (Prokaryotes > Bacteria > Actinomycetota > Microbacterium)
Genes are placed on KEGG's reference pathway by orthology. The organism may not use every step.
Class: Human Diseases > Drug resistance: antimicrobial

Genes
  JSY13_05445: D-alanine--D-alanine ligase [K01921; EC 6.3.2.4]
  alr (JSY13_02300): alanine racemase [K01775; EC 5.1.1.1]
  JSY13_06150: alanine racemase [K01775; EC 5.1.1.1]
  JSY13_07880: UDP-N-acetylmuramoyl-tripeptide--D-alanyl-D-alanine ligase [K01929; EC 6.3.2.10]
  JSY13_07875: phospho-N-acetylmuramoyl-pentapeptide-transferase [K01000; EC 2.7.8.13]
  JSY13_07860: UDP-N-acetylglucosamine--N-acetylmuramyl-(pentapeptide) pyrophosphoryl-undecaprenol N-acetylglucosamine transferase [K02563; EC 2.4.1.227]
  JSY13_01035: D-alanyl-D-alanine carboxypeptidase family protein [K07260; EC 3.4.17.14]
